Organism: Sequoiadendron giganteum
Source: MapMan bin assignment (PLAZA 5.0)

Phosphofructokinase activities (4):
SEGI_17697, SEGI_13529, SEGI_33302, SEGI_18001

Fructose-bisphosphate aldolase (2):
SEGI_11929, SEGI_17991

Triose-phosphate isomerase (1):
SEGI_22023

Glyceraldehyde 3-phosphate dehydrogenase activities (1):
SEGI_16293

Phosphoglycerate mutase (2):
SEGI_13425, SEGI_31949

MapMan bin: Cellular respiration > glycolysis > cytosolic glycolysis
Identifier: 2.1.1
Parent bin: Cellular respiration > glycolysis
Child terms with annotated genes: Cellular respiration > glycolysis > cytosolic glycolysis > phosphofructokinase activities (4); Cellular respiration > glycolysis > cytosolic glycolysis > fructose-bisphosphate aldolase (FBA) (2); Cellular respiration > glycolysis > cytosolic glycolysis > triose-phosphate isomerase (1); Cellular respiration > glycolysis > cytosolic glycolysis > glyceraldehyde 3-phosphate dehydrogenase activities (1); Cellular respiration > glycolysis > cytosolic glycolysis > phosphoglycerate mutase (2)
